A KEGG organism pathway
Organism: Streptomyces coralus (Prokaryotes > Bacteria > Actinomycetota > Streptomyces)
The steps and any description are KEGG's general ones. This genome's genes are matched to them by orthology.

[Reaction sequence 1]
1) L-Valine <=> 3-Methyl-2-oxobutanoic acid. L-Valine + 2-Oxoglutarate <=> 3-Methyl-2-oxobutanoic acid + L-Glutamate (R01214, EC 2.6.1.42). Catalysed by branched-chain amino acid aminotransferase: QU709_11720, QU709_35960.
2) 3-Methyl-2-oxobutanoic acid => 2-Dehydropantoate. 5,10-Methylenetetrahydrofolate + 3-Methyl-2-oxobutanoic acid + H2O <=> Tetrahydrofolate + 2-Dehydropantoate (R01226, EC 2.1.2.11). Catalysed by 3-methyl-2-oxobutanoate hydroxymethyltransferase: panB (QU709_31380).
3) 2-Dehydropantoate <=> (R)-Pantoate. (R)-Pantoate + NADP+ <=> 2-Dehydropantoate + NADPH + H+ (R02472, EC 1.1.1.169). Catalysed by 2-dehydropantoate 2-reductase: QU709_06325, QU709_30675.
4) New starting compound: L-Aspartate => beta-Alanine. L-Aspartate <=> beta-Alanine + CO2 (R00489, EC 4.1.1.11). Catalysed by aspartate 1-decarboxylase: QU709_03750, QU709_14155.
5) (R)-Pantoate + beta-Alanine => Pantothenate. ATP + (R)-Pantoate + beta-Alanine <=> AMP + Diphosphate + Pantothenate (R02473, EC 6.3.2.1). Catalysed by pantoate--beta-alanine ligase: panC (QU709_18085).

[Reaction sequence 2]
1) Pantothenate => D-4'-Phosphopantothenate. ATP + Pantothenate <=> ADP + D-4'-Phosphopantothenate (R03018, EC 2.7.1.33). Catalysed by type I pantothenate kinase: coaA (QU709_16365); type III pantothenate kinase: QU709_18070.
2) D-4'-Phosphopantothenate => (R)-4'-Phosphopantothenoyl-L-cysteine. CTP + D-4'-Phosphopantothenate + L-Cysteine <=> CMP + Diphosphate + (R)-4'-Phosphopantothenoyl-L-cysteine (R04231, EC 6.3.2.5). Catalysed by phosphopantothenoylcysteine decarboxylase / phosphopantothenate---cysteine ligase: coaBC (QU709_36345).
3) (R)-4'-Phosphopantothenoyl-L-cysteine => Pantetheine 4'-phosphate. (R)-4'-Phosphopantothenoyl-L-cysteine <=> Pantetheine 4'-phosphate + CO2 (R03269, EC 4.1.1.36). Catalysed by phosphopantothenoylcysteine decarboxylase / phosphopantothenate---cysteine ligase: coaBC.
4) Pantetheine 4'-phosphate <=> Dephospho-CoA. ATP + Pantetheine 4'-phosphate <=> Diphosphate + Dephospho-CoA (R03035, EC 2.7.7.3). Catalysed by pantetheine-phosphate adenylyltransferase: coaD (QU709_11415).
5) Dephospho-CoA => CoA. ATP + Dephospho-CoA <=> ADP + CoA (R00130, EC 2.7.1.24). Catalysed by dephospho-CoA kinase: coaE (QU709_32910).

[Further reactions]
- 3-Aminopropanal => beta-Alanine. 3-Aminopropanal + NAD+ + H2O <=> beta-Alanine + NADH + H+ (R00904, EC 1.2.1.3). Catalysed by aldehyde dehydrogenase (NAD+): QU709_05235, QU709_15190, QU709_18265, QU709_30915, QU709_34885, QU709_37620, QU709_43010, QU709_44495, QU709_45430.
- CoA + Apo-[acyl-carrier protein] => Acyl-carrier protein + Adenosine 3',5'-bisphosphate. CoA + Apo-[acyl-carrier protein] <=> Adenosine 3',5'-bisphosphate + Acyl-carrier protein (R01625, EC 2.7.8.7). Catalysed by holo-[acyl-carrier protein] synthase: QU709_16310.
- Pyruvate => (S)-2-Acetolactate. (S)-2-Acetolactate + CO2 <=> 2 Pyruvate (R00226, EC 2.2.1.6). Catalysed by acetolactate synthase I/II/III large subunit: QU709_11810, QU709_27255; acetolactate synthase I/III small subunit: ilvN (QU709_11805).
- (S)-2-Acetolactate => (R)-2,3-Dihydroxy-3-methylbutanoate. (R)-2,3-Dihydroxy-3-methylbutanoate + NADP+ <=> (S)-2-Acetolactate + NADPH + H+ (R04439, EC 1.1.1.86). Catalysed by ketol-acid reductoisomerase: ilvC (QU709_11800).
- (R)-2,3-Dihydroxy-3-methylbutanoate => 3-Methyl-2-oxobutanoic acid. (R)-2,3-Dihydroxy-3-methylbutanoate <=> 3-Methyl-2-oxobutanoic acid + H2O (R04441, EC 4.2.1.9). Catalysed by dihydroxy-acid dehydratase: ilvD (QU709_17910).
- 5,6-Dihydrouracil => 3-Ureidopropionate. 5,6-Dihydrouracil + H2O <=> 3-Ureidopropionate (R02269, EC 3.5.2.2). Catalysed by dihydropyrimidinase: hydA (QU709_07380).
- 3-Ureidopropionate => beta-Alanine. 3-Ureidopropionate + H2O <=> beta-Alanine + CO2 + Ammonia (R00905, EC 3.5.1.6). Catalysed by beta-ureidopropionase: QU709_07385, QU709_07400; beta-ureidopropionase / N-carbamoyl-L-amino-acid hydrolase: QU709_25540.
- Pantetheine => Pantetheine 4'-phosphate. ATP + Pantetheine <=> ADP + Pantetheine 4'-phosphate (R02971, EC 2.7.1.33). Catalysed by type I pantothenate kinase: coaA; type III pantothenate kinase: QU709_18070.
- N-((R)-Pantothenoyl)-L-cysteine => (R)-4'-Phosphopantothenoyl-L-cysteine. ATP + N-((R)-Pantothenoyl)-L-cysteine <=> ADP + (R)-4'-Phosphopantothenoyl-L-cysteine (R04391, EC 2.7.1.33). Catalysed by type I pantothenate kinase: coaA; type III pantothenate kinase: QU709_18070.

This pathway is Pantothenate and CoA biosynthesis - Streptomyces coralus.
KEGG pathway scoa00770
Class: Metabolism > Metabolism of cofactors and vitamins

[Modules complete in this genome]
- Valine/isoleucine biosynthesis, pyruvate => valine / 2-oxobutanoate => isoleucine (M00019)
- Pantothenate biosynthesis, valine/L-aspartate => pantothenate (M00119)
- Coenzyme A biosynthesis, pantothenate => CoA (M00120)
